Hedgehog signaling pathway - fly - Linepithema humile (Argentine ant)
KEGG pathway lhu04341
Organism: Linepithema humile (Argentine ant) (Eukaryotes > Animals > Insects > Hymenoptera)
Derived from the reference map by orthology, which does not show that the pathway is active here.
Class: Environmental Information Processing > Signal transduction

## Interactions and regulation (reference wiring, genes placed by orthology)
- Key: -> activation, -| inhibition, => induced expression, =| repressed expression, --- binding, -+- dissociation, ..> indirect effect, -/- lost interaction, ... state change.
- ptc -| smo
- hh --- 105678844 [BOI]
- hh -> ptc (binding/association)
- 105678844 [BOI] --- ptc
- Su(fu) --- ci
- cos --- ci; fu; 105670769 [PKA]/105679159 [PKA]; gish/105672443 [CSNK1A]/105671170 [CSNK1E]; 105675406 [GSK3B]
- 105675406 [GSK3B] -> ci (phosphorylation)
- gish/105672443 [CSNK1A]/105671170 [CSNK1E] -> ci (phosphorylation)
- 105670769 [PKA]/105679159 [PKA] -> ci (phosphorylation)
- Smurf -> ptc
- fu -| Su(fu)
- fu -> cos; ci (phosphorylation)
- Su(fu) -| ci
- cos --- smo
- gish/105672443 [CSNK1A]/105671170 [CSNK1E] -> smo (phosphorylation)
- 105670769 [PKA]/105679159 [PKA] -> smo (phosphorylation)
- Gprk2 -> smo (phosphorylation)
- The complex of slmb + Cul1 + SkpA + Roc1a ubiquitinates ci
- ci =| rdx; ptc; dpp; 105675098 [EN]/105675203 [EN]
- The complex of Cul3 + rdx ubiquitinates ci
- ci => rdx; ptc; dpp; 105675098 [EN]/105675203 [EN]

## Genes
- ptc (105677457): protein patched [K06225]
- smo (105679541): protein smoothened isoform X1 [K06226]
- cos (105677996): kinesin-like protein costa [K06227]
- fu (105675508): serine/threonine-protein kinase fused isoform X1 [K06228; EC 2.7.11.1]
- 105670769: cAMP-dependent protein kinase catalytic subunit 1 [K04345; EC 2.7.11.11]
- 105679159: cAMP-dependent protein kinase catalytic subunit beta-like [K04345; EC 2.7.11.11]
- 105672443: casein kinase I isoform X1 [K08957; EC 2.7.11.1]
- gish (105679530): casein kinase I isoform X16 [K08958; EC 2.7.11.1]
- 105671170: casein kinase I isoform X1 [K08960; EC 2.7.11.1]
- 105675406: glycogen synthase kinase-3 beta isoform X2 [K03083; EC 2.7.11.26]
- ci (105671949): transcriptional activator cubitus interruptus isoform X1 [K16799]
- Su(fu) (105675686): suppressor of fused homolog [K06229]
- slmb (105672519): beta-TrCP [K03362]
- Cul1 (105671349): cullin-1 [K03347]
- SkpA (105672747): S-phase kinase-associated protein 1 [K03094]
- Roc1a (105674184): RING-box protein 1A isoform X1 [K03868; EC 2.3.2.32]
- rdx (105679641): speckle-type POZ protein isoform X3 [K10523]
- dpp (105672334): protein decapentaplegic isoform X1 [K04662]
- 105675098: uncharacterized protein isoform X1 [K09319]
- 105675203: homeobox protein engrailed-1a-like [K09319]
- hh (105668346): sonic hedgehog protein [K06224]
- rasp (105678027): protein-cysteine N-palmitoyltransferase HHAT isoform X1 [K24678; EC 2.3.1.-]
- disp (105673380): protein dispatched isoform X1 [K24680]
- 105678844: interference hedgehog-like isoform X1 [K20245]
- Smurf (105674751): E3 ubiquitin-protein ligase SMURF2 [K04678; EC 2.3.2.26]
- Gprk2 (105672492): G protein-coupled receptor kinase 2 [K08291; EC 2.7.11.16]
- Cul3 (105674135): cullin-3 [K03869]
